IMP biosynthesis via de novo pathway in Rhodocytophaga rosea

Class: Purine metabolism. Proteins placed by automatic annotation (unreviewed entries).

Sub-pathway: IMP from 5-formamido-1-(5-phospho-D-ribosyl)imidazole-4-carboxamide
Step 1 of 1: IMP cyclohydrolase (EC 3.5.4.10); phosphoribosylaminoimidazolecarboxamide formyltransferase (EC 2.1.2.3). Genes: purH (GXP67_19185, A0A6C0GKQ1)
  IMP + H2O = 5-formamido-1-(5-phospho-D-ribosyl)imidazole-4-carboxamide [RHEA:18445]
  (6R)-10-formyltetrahydrofolate + 5-amino-1-(5-phospho-beta-D-ribosyl)imidazole-4-carboxamide = 5-formamido-1-(5-phospho-D-ribosyl)imidazole-4-carboxamide + (6S)-5,6,7,8-tetrahydrofolate [RHEA:22192]

Sub-pathway: N(1)-(5-phospho-D-ribosyl)glycinamide from 5-phospho-alpha-D-ribose 1-diphosphate
Step 2 of 2: phosphoribosylamine--glycine ligase (EC 6.3.4.13). Genes: purD (GXP67_23450, A0A6C0GP34)
  5-phospho-beta-D-ribosylamine + glycine + ATP = N(1)-(5-phospho-beta-D-ribosyl)glycinamide + ADP + phosphate + H(+) [RHEA:17453]

Sub-pathway: N(2)-formyl-N(1)-(5-phospho-D-ribosyl)glycinamide from N(1)-(5-phospho-D-ribosyl)glycinamide (10-formyl THF route)
Step 1 of 1: phosphoribosylglycinamide formyltransferase 1 (EC 2.1.2.2). Genes: purN (GXP67_19180, A0A6C0GKT1)
  N(1)-(5-phospho-beta-D-ribosyl)glycinamide + (6R)-10-formyltetrahydrofolate = N(2)-formyl-N(1)-(5-phospho-beta-D-ribosyl)glycinamide + (6S)-5,6,7,8-tetrahydrofolate + H(+) [RHEA:15053]

Sub-pathway: N(2)-formyl-N(1)-(5-phospho-D-ribosyl)glycinamide from N(1)-(5-phospho-D-ribosyl)glycinamide (formate route)
Step 1 of 1: phosphoribosylglycinamide formyltransferase 2 (EC 6.3.1.21). Genes: purT (GXP67_23885, A0A6C0GN65)
  N(1)-(5-phospho-beta-D-ribosyl)glycinamide + formate + ATP = N(2)-formyl-N(1)-(5-phospho-beta-D-ribosyl)glycinamide + ADP + phosphate + H(+) [RHEA:24829]

Sub-pathway: 5-amino-1-(5-phospho-D-ribosyl)imidazole from N(2)-formyl-N(1)-(5-phospho-D-ribosyl)glycinamide
Step 1 of 2: phosphoribosylformylglycinamidine synthase (EC 6.3.5.3). Genes: purS (GXP67_13625, A0A6C0GI63), purL (GXP67_27445, A0A6C0GPW7)
  N(2)-formyl-N(1)-(5-phospho-beta-D-ribosyl)glycinamide + L-glutamine + ATP + H2O = 2-formamido-N(1)-(5-O-phospho-beta-D-ribosyl)acetamidine + L-glutamate + ADP + phosphate + H(+) [RHEA:17129]
Step 1 of 2: phosphoribosylformylglycinamidine synthase (EC 6.3.5.3); glutaminase (EC 3.5.1.2). Genes: purQ (GXP67_15370, A0A6C0GJW0)
  N(2)-formyl-N(1)-(5-phospho-beta-D-ribosyl)glycinamide + L-glutamine + ATP + H2O = 2-formamido-N(1)-(5-O-phospho-beta-D-ribosyl)acetamidine + L-glutamate + ADP + phosphate + H(+) [RHEA:17129]
  L-glutamine + H2O = L-glutamate + NH4(+) [RHEA:15889]
Step 2 of 2: phosphoribosylformylglycinamidine cyclo-ligase (EC 6.3.3.1). Genes: GXP67_11130 (A0A6C0GGM0)
  2-formamido-N(1)-(5-O-phospho-beta-D-ribosyl)acetamidine + ATP = 5-amino-1-(5-phospho-beta-D-ribosyl)imidazole + ADP + phosphate + H(+) [RHEA:23032]

Sub-pathway: 5-amino-1-(5-phospho-D-ribosyl)imidazole-4-carboxylate from 5-amino-1-(5-phospho-D-ribosyl)imidazole (N5-CAIR route)
Step 1 of 2: 5-(carboxyamino)imidazole ribonucleotide synthase (EC 6.3.4.18). Genes: purK (GXP67_10315, A0A6C0GH18)
  5-amino-1-(5-phospho-beta-D-ribosyl)imidazole + hydrogencarbonate + ATP = 5-carboxyamino-1-(5-phospho-D-ribosyl)imidazole + ADP + phosphate + 2 H(+) [RHEA:19317]
Step 2 of 2: 5-(carboxyamino)imidazole ribonucleotide mutase (EC 5.4.99.18). Genes: purE (GXP67_10310, A0A6C0GG36)
  5-carboxyamino-1-(5-phospho-D-ribosyl)imidazole + H(+) = 5-amino-1-(5-phospho-D-ribosyl)imidazole-4-carboxylate [RHEA:13193]

Sub-pathway: 5-amino-1-(5-phospho-D-ribosyl)imidazole-4-carboxamide from 5-amino-1-(5-phospho-D-ribosyl)imidazole-4-carboxylate
Step 1 of 2: phosphoribosylaminoimidazolesuccinocarboxamide synthase (EC 6.3.2.6). Genes: purC (GXP67_25515, A0A6C0GQ74)
  5-amino-1-(5-phospho-D-ribosyl)imidazole-4-carboxylate + L-aspartate + ATP = (2S)-2-[5-amino-1-(5-phospho-beta-D-ribosyl)imidazole-4-carboxamido]succinate + ADP + phosphate + 2 H(+) [RHEA:22628]
Step 2 of 2: adenylosuccinate lyase (EC 4.3.2.2). Genes: purB (GXP67_22705, A0A6C0GMJ6)
  N(6)-(1,2-dicarboxyethyl)-AMP = fumarate + AMP [RHEA:16853]
  (2S)-2-[5-amino-1-(5-phospho-beta-D-ribosyl)imidazole-4-carboxamido]succinate = 5-amino-1-(5-phospho-beta-D-ribosyl)imidazole-4-carboxamide + fumarate [RHEA:23920]
